# Ascorbate and aldarate metabolism - Corynebacterium confusum
KEGG pathway ccou00053
Organism: Corynebacterium confusum (Prokaryotes > Bacteria > Actinomycetota > Corynebacterium)
Derived from the reference map by orthology, which does not show that the pathway is active here.
Class: Metabolism > Carbohydrate metabolism

Reactions:
UDP-glucose => UDP-glucuronate. UDP-glucose + H2O + 2 NAD+ <=> UDP-glucuronate + 2 NADH + 2 H+ (R00286, EC 1.1.1.22). Catalysed by UDPglucose 6-dehydrogenase: tuaD1 (CCONF_08420), tuaD2 (CCONF_10525).
Ascorbate => L-Ascorbate 6-phosphate. Protein N(pi)-phospho-L-histidine + Ascorbate <=> Protein histidine + L-Ascorbate 6-phosphate (R07671, EC 2.7.1.194). Catalysed by ascorbate PTS system EIIC component: ulaA (CCONF_02955).
